phaeogem Aureococcus anophagefferens: PWY-8187
Organism: Aureococcus anophagefferens
4 reactions and 6 genes.

1. Carbamoyl-phosphate:L-ornithine carbamoyltransferase
   L-ornithine + carbamoyl phosphate <-> H+ + L-citrulline + phosphate  (cytosol)
   Genes: EGB03944

2. Ornithine--oxo-glutarate aminotransferase
   L-ornithine + 2-oxoglutarate <-> L-glutamate + L-glutamate-5-semialdehyde  (cytosol)
   Genes: (EGB07547) or (EGB07202)

3. L-glutamate 5-semialdehyde dehydratase (spontaneous)
   H+ + H2O + (S)-1-pyrroline-5-carboxylate <-> L-glutamate-5-semialdehyde  (cytosol)

4. L-Proline:NAD+ 5-oxidoreductase
   (S)-1-pyrroline-5-carboxylate + NAD(P)H + 2 H+ -> L-proline + NAD(P)+  (cytosol)
   Genes: (EGB07992) or (EGB02330) or (EGB13189)